Carbohydrates and related molecules in Nissabacter archeti 2134
Subsystem of EMBL GEMs Nissabacter archeti 2134, a genome-scale metabolic model of Nissabacter archeti 2134. It holds 10 reactions and 6 genes.
The model file names no subsystems; reactions are grouped by the subsystem or pathway that their identifiers have in BiGG, VMH, KEGG or MetaCyc, so a group may be only a fragment of its pathway.

1. Aldehyde dehydrogenase  propanal  NAD (ALDD3)
   H2O + NAD+ + Propanal → 2 H+ + NADH + Propionate (n-C3:0)  (cytosol)
   Genes: WP_072928397.1 or WP_072929569.1

2. Aldehyde dehydrogenase  aminoacetaldehyde  NAD (ALDD31_1)
   H2O + NAD+ + Aminoacetaldehyde → Glycine + H+ + NADH  (cytosol)
   Genes: WP_072928397.1 or WP_072929569.1

3. Aldehyde dehydrogenase  hexanal  NAD (ALDD6), EC 1.2.1.3, 1.2.1.36, 1.2.1.48
   H2O + NAD+ + Hexanal → 2 H+ + Hexanoate (n-C6:0) + NADH  (cytosol)
   Genes: WP_072928397.1 or WP_072929569.1

4. Beta glucosidase  cellobiose (BG_CELLB), EC 3.2.1.21, 3.2.1.74
   H2O + Cellobiose → 2 D-Glucose  (extracellular space)
   Genes: WP_072930613.1

5. Beta glucosidase  methyl alpha D glucoside (BG_MADG), EC 3.2.1.21
   H2O + Alpha Methyl D glucoside → D-Glucose + Methanol  (extracellular space)
   Genes: WP_072930613.1

6. Beta glucosidase (BG_MBDG), EC 3.2.1.21
   H2O + Beta Methylglucoside → D-Glucose + Methanol  (extracellular space)
   Genes: WP_072930613.1

7. FORAMD, EC 3.5.1.49
   H2O + Formamide → Formate + Ammonium  (cytosol)
   Genes: WP_072926792.1

8. Methyl cis aconitase (MCA)
   2-Methylcitrate ⇌ Methylisocitrate  (cytosol)

9. B phosphoglucomutase (PGMT_B), EC 5.4.2.6
   Beta D glucose 6 phosphate ⇌ Beta D Glucose 1 phosphate  (cytosol)
   Genes: WP_079205185.1

10. Tartrate decarboxylase (TARTDC), EC 4.1.1.73
   H+ + L-tartrate → CO2 + (R)-Glycerate  (cytosol)
   Genes: WP_072928220.1